# Phenylalanine, tyrosine and tryptophan biosynthesis - Thalassovivens spotae
KEGG pathway tspo00400
Organism: Thalassovivens spotae (Prokaryotes > Bacteria > Alphaproteobacteria > Thalassovivens)
Projected from a reference pathway through KEGG orthologs, so not all of it need apply to this organism.
Only part of this genome's gene assignments is listed here.
Class: Metabolism > Amino acid metabolism

Reactions
- 2-Dehydro-3-deoxy-D-arabino-heptonate 7-phosphate => 3-Dehydroquinate. 2-Dehydro-3-deoxy-D-arabino-heptonate 7-phosphate <=> 3-Dehydroquinate + Orthophosphate (R03083, EC 4.2.3.4). Catalysed by 3-dehydroquinate synthase: aroB (UM181_14190).
